Oryza sativa japonica Nipponbare: enzymatic reactions outside pathways, EC 2.7 (part 4 of 6)

Source: RiceCyc

Reactions (part 4 of 6):
   (continued) LOC_Os04g14620.1 (LOC_OS04G14620.1), LOC_Os04g14770.1 (LOC_OS04G14770.1), LOC_Os04g14890.1 (LOC_OS04G14890.1), LOC_Os04g15610.1 (LOC_OS04G15610.1), LOC_Os04g15890.1 (LOC_OS04G15890.1), LOC_Os04g15944.1 (LOC_OS04G15944.1), LOC_Os04g16100.1 (LOC_OS04G16100.1), LOC_Os04g16250.1 (LOC_OS04G16250.1), LOC_Os04g16370.1 (LOC_OS04G16370.1), LOC_Os04g16400.1 (LOC_OS04G16400.1), LOC_Os04g16430.1 (LOC_OS04G16430.1), LOC_Os04g16510.1 (LOC_OS04G16510.1), LOC_Os04g16550.1 (LOC_OS04G16550.1), LOC_Os04g16570.1 (LOC_OS04G16570.1), LOC_Os04g16600.1 (LOC_OS04G16600.1), LOC_Os04g16810.1 (LOC_OS04G16810.1), LOC_Os04g17240.1 (LOC_OS04G17240.1), LOC_Os04g17280.1 (LOC_OS04G17280.1), LOC_Os04g17350.1 (LOC_OS04G17350.1), LOC_Os04g17390.1 (LOC_OS04G17390.1), LOC_Os04g17410.1 (LOC_OS04G17410.1), LOC_Os04g18160.1 (LOC_OS04G18160.1), LOC_Os04g18330.1 (LOC_OS04G18330.1), LOC_Os04g18460.1 (LOC_OS04G18460.1), LOC_Os04g18480.1 (LOC_OS04G18480.1), LOC_Os04g18500.1 (LOC_OS04G18500.1), LOC_Os04g18600.1 (LOC_OS04G18600.1), LOC_Os04g18660.1 (LOC_OS04G18660.1), LOC_Os04g18700.1 (LOC_OS04G18700.1), LOC_Os04g18750.1 (LOC_OS04G18750.1), LOC_Os04g18760.1 (LOC_OS04G18760.1), LOC_Os04g18910.1 (LOC_OS04G18910.1), LOC_Os04g18920.1 (LOC_OS04G18920.1), LOC_Os04g19114.1 (LOC_OS04G19114.1), LOC_Os04g19270.1 (LOC_OS04G19270.1), LOC_Os04g19360.1 (LOC_OS04G19360.1), LOC_Os04g19540.1 (LOC_OS04G19540.1), LOC_Os04g19570.1 (LOC_OS04G19570.1), LOC_Os04g19590.1 (LOC_OS04G19590.1), LOC_Os04g19610.1 (LOC_OS04G19610.1), LOC_Os04g19660.1 (LOC_OS04G19660.1), LOC_Os04g19900.1 (LOC_OS04G19900.1), LOC_Os04g20040.1 (LOC_OS04G20040.1), LOC_Os04g20850.1 (LOC_OS04G20850.1), LOC_Os04g21140.1 (LOC_OS04G21140.1), LOC_Os04g21200.1 (LOC_OS04G21200.1), LOC_Os04g21210.1 (LOC_OS04G21210.1), LOC_Os04g21250.1 (LOC_OS04G21250.1), LOC_Os04g21390.1 (LOC_OS04G21390.1), LOC_Os04g21500.1 (LOC_OS04G21500.1), LOC_Os04g21560.1 (LOC_OS04G21560.1), LOC_Os04g21750.1 (LOC_OS04G21750.1), LOC_Os04g22010.1 (LOC_OS04G22010.1), LOC_Os04g22030.1 (LOC_OS04G22030.1), LOC_Os04g22200.1 (LOC_OS04G22200.1), LOC_Os04g22490.1 (LOC_OS04G22490.1), LOC_Os04g22580.1 (LOC_OS04G22580.1), LOC_Os04g22590.1 (LOC_OS04G22590.1), LOC_Os04g22600.1 (LOC_OS04G22600.1), LOC_Os04g22630.1 (LOC_OS04G22630.1), LOC_Os04g22680.1 (LOC_OS04G22680.1), LOC_Os04g22690.1 (LOC_OS04G22690.1), LOC_Os04g22980.1 (LOC_OS04G22980.1), LOC_Os04g23310.1 (LOC_OS04G23310.1), LOC_Os04g24040.1 (LOC_OS04G24040.1), LOC_Os04g24060.1 (LOC_OS04G24060.1), LOC_Os04g24590.1 (LOC_OS04G24590.1), LOC_Os04g24989.1 (LOC_OS04G24989.1), LOC_Os04g25020.1 (LOC_OS04G25020.1), LOC_Os04g25030.1 (LOC_OS04G25030.1), LOC_Os04g26660.1 (LOC_OS04G26660.1), LOC_Os04g26700.1 (LOC_OS04G26700.1), LOC_Os04g27490.1 (LOC_OS04G27490.1), LOC_Os04g27560.1 (LOC_OS04G27560.1), LOC_Os04g27710.1 (LOC_OS04G27710.1), LOC_Os04g28880.1 (LOC_OS04G28880.1), LOC_Os04g29330.1 (LOC_OS04G29330.1), LOC_Os04g29650.1 (LOC_OS04G29650.1), LOC_Os04g29700.1 (LOC_OS04G29700.1), LOC_Os01g53960.1 (LOC_OS01G53960.1), LOC_Os04g34260.1 (LOC_OS04G34260.1), LOC_Os04g34350.1 (LOC_OS04G34350.1), LOC_Os04g37840.1 (LOC_OS04G37840.1), LOC_Os04g38090.1 (LOC_OS04G38090.1), LOC_Os04g38180.1 (LOC_OS04G38180.1), LOC_Os04g38190.1 (LOC_OS04G38190.1), LOC_Os04g43464.1 (LOC_OS04G43464.1), LOC_Os04g43950.1 (LOC_OS04G43950.1), LOC_Os04g45400.1 (LOC_OS04G45400.1), LOC_Os04g45430.1 (LOC_OS04G45430.1), LOC_Os04g45440.1 (LOC_OS04G45440.1), LOC_Os04g47100.1 (LOC_OS04G47100.1), LOC_Os04g48094.1 (LOC_OS04G48094.1), LOC_Os04g48640.1 (LOC_OS04G48640.1), LOC_Os04g48660.1 (LOC_OS04G48660.1), LOC_Os04g48910.1 (LOC_OS04G48910.1), LOC_Os04g49800.1 (LOC_OS04G49800.1), LOC_Os04g51740.1 (LOC_OS04G51740.1), LOC_Os04g53280.1 (LOC_OS04G53280.1), LOC_Os04g53590.1 (LOC_OS04G53590.1), LOC_Os04g53890.1 (LOC_OS04G53890.1), LOC_Os04g54650.1 (LOC_OS04G54650.1), LOC_Os04g55020.1 (LOC_OS04G55020.1), LOC_Os04g55320.1 (LOC_OS04G55320.1), LOC_Os04g55890.1 (LOC_OS04G55890.1), LOC_Os04g56260.1 (LOC_OS04G56260.1), LOC_Os04g59080.1 (LOC_OS04G59080.1), LOC_Os04g59180.1 (LOC_OS04G59180.1), LOC_Os04g59250.1 (LOC_OS04G59250.1), LOC_Os03g03210.1 (LOC_OS03G03210.1), LOC_Os03g03250.1 (LOC_OS03G03250.1), LOC_Os03g04800.1 (LOC_OS03G04800.1), LOC_Os03g04860.1 (LOC_OS03G04860.1), LOC_Os03g14760.1 (LOC_OS03G14760.1), LOC_Os03g15160.1 (LOC_OS03G15160.1), LOC_Os03g15450.1 (LOC_OS03G15450.1), LOC_Os01g57800.1 (LOC_OS01G57800.1), LOC_Os03g21350.1 (LOC_OS03G21350.1), LOC_Os03g23110.1 (LOC_OS03G23110.1), LOC_Os03g23120.1 (LOC_OS03G23120.1), LOC_Os03g23200.1 (LOC_OS03G23200.1), LOC_Os03g23220.1 (LOC_OS03G23220.1), LOC_Os03g23780.1 (LOC_OS03G23780.1), LOC_Os03g23830.1 (LOC_OS03G23830.1), LOC_Os03g23840.1 (LOC_OS03G23840.1), LOC_Os03g23860.1 (LOC_OS03G23860.1), LOC_Os03g26750.1 (LOC_OS03G26750.1), LOC_Os03g26760.1 (LOC_OS03G26760.1), LOC_Os03g26890.1 (LOC_OS03G26890.1), LOC_Os01g58570.1 (LOC_OS01G58570.1), LOC_Os03g29650.1 (LOC_OS03G29650.1), LOC_Os03g29790.1 (LOC_OS03G29790.1), LOC_Os03g30180.1 (LOC_OS03G30180.1), LOC_Os01g58710.1 (LOC_OS01G58710.1), LOC_Os03g30710.1 (LOC_OS03G30710.1), LOC_Os03g31650.1 (LOC_OS03G31650.1), LOC_Os03g31930.1 (LOC_OS03G31930.1), LOC_Os03g31986.1 (LOC_OS03G31986.1), LOC_Os03g32380.1 (LOC_OS03G32380.1), LOC_Os03g32960.1 (LOC_OS03G32960.1), LOC_Os03g33140.1 (LOC_OS03G33140.1), LOC_Os01g58920.1 (LOC_OS01G58920.1), LOC_Os03g33250.1 (LOC_OS03G33250.1), LOC_Os03g33280.1 (LOC_OS03G33280.1), LOC_Os03g33680.1 (LOC_OS03G33680.1), LOC_Os03g34190.1 (LOC_OS03G34190.1), LOC_Os03g35430.1 (LOC_OS03G35430.1), LOC_Os03g35700.1 (LOC_OS03G35700.1), LOC_Os03g35740.1 (LOC_OS03G35740.1), LOC_Os03g35830.1 (LOC_OS03G35830.1), LOC_Os03g36030.1 (LOC_OS03G36030.1), LOC_Os03g36050.1 (LOC_OS03G36050.1), LOC_Os03g36239.1 (LOC_OS03G36239.1), LOC_Os03g36290.1 (LOC_OS03G36290.1), LOC_Os03g36350.1 (LOC_OS03G36350.1), LOC_Os03g36570.1 (LOC_OS03G36570.1), LOC_Os03g37194.1 (LOC_OS03G37194.1), LOC_Os03g37250.1 (LOC_OS03G37250.1), LOC_Os03g39250.1 (LOC_OS03G39250.1), LOC_Os03g39330.1 (LOC_OS03G39330.1), LOC_Os03g39450.1 (LOC_OS03G39450.1), LOC_Os03g39500.1 (LOC_OS03G39500.1), LOC_Os03g40870.1 (LOC_OS03G40870.1), LOC_Os03g41700.1 (LOC_OS03G41700.1), LOC_Os03g41770.1 (LOC_OS03G41770.1), LOC_Os03g41960.1 (LOC_OS03G41960.1), LOC_Os03g43160.1 (LOC_OS03G43160.1), LOC_Os03g43220.1 (LOC_OS03G43220.1), LOC_Os03g43230.1 (LOC_OS03G43230.1), LOC_Os03g44360.1 (LOC_OS03G44360.1), LOC_Os03g45050.1 (LOC_OS03G45050.1), LOC_Os03g45550.1 (LOC_OS03G45550.1), LOC_Os03g46170.1 (LOC_OS03G46170.1), LOC_Os03g48990.1 (LOC_OS03G48990.1), LOC_Os03g49330.1 (LOC_OS03G49330.1), LOC_Os03g52110.1 (LOC_OS03G52110.1), LOC_Os03g52540.1 (LOC_OS03G52540.1), LOC_Os01g60380.1 (LOC_OS01G60380.1), LOC_Os01g73320.1 (LOC_OS01G73320.1), LOC_Os03g56572.1 (LOC_OS03G56572.1), LOC_Os01g60980.1 (LOC_OS01G60980.1), LOC_Os01g73344.1 (LOC_OS01G73344.1), LOC_Os03g59140.1 (LOC_OS03G59140.1), LOC_Os01g61270.1 (LOC_OS01G61270.1), LOC_Os03g59810.1 (LOC_OS03G59810.1), LOC_Os03g60050.1 (LOC_OS03G60050.1), LOC_Os01g62320.1 (LOC_OS01G62320.1), LOC_Os02g01570.1 (LOC_OS02G01570.1), LOC_Os02g01640.1 (LOC_OS02G01640.1), LOC_Os02g01670.1 (LOC_OS02G01670.1), LOC_Os02g02060.1 (LOC_OS02G02060.1), LOC_Os02g04940.1 (LOC_OS02G04940.1), LOC_Os02g05180.1 (LOC_OS02G05180.1), LOC_Os02g07520.1 (LOC_OS02G07520.1), LOC_Os02g07540.1 (LOC_OS02G07540.1), LOC_Os01g63080.1 (LOC_OS01G63080.1), LOC_Os02g11660.1 (LOC_OS02G11660.1), LOC_Os02g13470.1 (LOC_OS02G13470.1), LOC_Os02g16170.1 (LOC_OS02G16170.1), LOC_Os02g16190.1 (LOC_OS02G16190.1), LOC_Os02g16400.1 (LOC_OS02G16400.1), LOC_Os01g63550.1 (LOC_OS01G63550.1), LOC_Os02g18270.1 (LOC_OS02G18270.1), LOC_Os02g18520.1 (LOC_OS02G18520.1), LOC_Os01g63660.1 (LOC_OS01G63660.1), LOC_Os02g19270.1 (LOC_OS02G19270.1), LOC_Os02g19300.1 (LOC_OS02G19300.1), LOC_Os02g19830.1 (LOC_OS02G19830.1), LOC_Os02g19840.1 (LOC_OS02G19840.1), LOC_Os02g19870.1 (LOC_OS02G19870.1), LOC_Os02g20020.1 (LOC_OS02G20020.1), LOC_Os02g20100.1 (LOC_OS02G20100.1), LOC_Os02g20110.1 (LOC_OS02G20110.1), LOC_Os02g20660.1 (LOC_OS02G20660.1), LOC_Os01g64070.1 (LOC_OS01G64070.1), LOC_Os01g64080.1 (LOC_OS01G64080.1), LOC_Os02g21100.1 (LOC_OS02G21100.1), LOC_Os02g22310.1 (LOC_OS02G22310.1), LOC_Os02g22500.1 (LOC_OS02G22500.1), LOC_Os02g22520.1 (LOC_OS02G22520.1), LOC_Os02g22790.1 (LOC_OS02G22790.1), LOC_Os02g23840.1 (LOC_OS02G23840.1), LOC_Os02g24250.1 (LOC_OS02G24250.1), LOC_Os02g24670.1 (LOC_OS02G24670.1), LOC_Os02g24680.1 (LOC_OS02G24680.1), LOC_Os02g25180.1 (LOC_OS02G25180.1), LOC_Os02g25260.1 (LOC_OS02G25260.1), LOC_Os02g25740.1 (LOC_OS02G25740.1), LOC_Os02g25770.1 (LOC_OS02G25770.1), LOC_Os02g26060.1 (LOC_OS02G26060.1), LOC_Os02g27380.1 (LOC_OS02G27380.1), LOC_Os02g27640.1 (LOC_OS02G27640.1), LOC_Os02g28010.1 (LOC_OS02G28010.1), LOC_Os02g28550.1 (LOC_OS02G28550.1), LOC_Os02g28620.1 (LOC_OS02G28620.1), LOC_Os02g28780.1 (LOC_OS02G28780.1), LOC_Os02g28950.1 (LOC_OS02G28950.1), LOC_Os02g29670.1 (LOC_OS02G29670.1), LOC_Os02g29760.1 (LOC_OS02G29760.1), LOC_Os02g30580.1 (LOC_OS02G30580.1), LOC_Os02g30990.1 (LOC_OS02G30990.1), LOC_Os02g31180.1 (LOC_OS02G31180.1), LOC_Os02g32090.1 (LOC_OS02G32090.1), LOC_Os02g33280.1 (LOC_OS02G33280.1), LOC_Os02g33360.1 (LOC_OS02G33360.1), LOC_Os02g33910.1 (LOC_OS02G33910.1), LOC_Os02g34340.1 (LOC_OS02G34340.1), LOC_Os02g34450.1 (LOC_OS02G34450.1), LOC_Os02g36640.1 (LOC_OS02G36640.1), LOC_Os02g36790.1 (LOC_OS02G36790.1), LOC_Os02g38550.1 (LOC_OS02G38550.1), LOC_Os02g38630.1 (LOC_OS02G38630.1), LOC_Os02g38650.1 (LOC_OS02G38650.1), LOC_Os02g40570.1 (LOC_OS02G40570.1), LOC_Os02g40580.1 (LOC_OS02G40580.1), LOC_Os02g41740.1 (LOC_OS02G41740.1), LOC_Os02g42080.1 (LOC_OS02G42080.1), LOC_Os02g42750.1 (LOC_OS02G42750.1), LOC_Os01g66460.1 (LOC_OS01G66460.1), LOC_Os02g43390.1 (LOC_OS02G43390.1), LOC_Os02g43450.1 (LOC_OS02G43450.1), LOC_Os02g43800.1 (LOC_OS02G43800.1), LOC_Os02g44180.1 (LOC_OS02G44180.1), LOC_Os02g44190.1 (LOC_OS02G44190.1), LOC_Os02g45370.1 (LOC_OS02G45370.1), LOC_Os02g46580.1 (LOC_OS02G46580.1), LOC_Os02g46880.1 (LOC_OS02G46880.1), LOC_Os02g47540.1 (LOC_OS02G47540.1), LOC_Os02g47690.1 (LOC_OS02G47690.1), LOC_Os02g47730.1 (LOC_OS02G47730.1), LOC_Os02g49000.1 (LOC_OS02G49000.1), LOC_Os02g49390.1 (LOC_OS02G49390.1), LOC_Os02g49490.1 (LOC_OS02G49490.1), LOC_Os02g49900.1 (LOC_OS02G49900.1), LOC_Os02g50510.1 (LOC_OS02G50510.1), LOC_Os02g52690.1 (LOC_OS02G52690.1), LOC_Os02g52970.1 (LOC_OS02G52970.1), LOC_Os02g53650.1 (LOC_OS02G53650.1), LOC_Os02g57930.1 (LOC_OS02G57930.1), LOC_Os01g68410.1 (LOC_OS01G68410.1), LOC_Os01g01100.1 (LOC_OS01G01100.1), LOC_Os01g01240.1 (LOC_OS01G01240.1), LOC_Os01g02220.1 (LOC_OS01G02220.1), LOC_Os01g03600.1 (LOC_OS01G03600.1), LOC_Os01g06770.1 (LOC_OS01G06770.1), LOC_Os12g01320.1 (LOC_OS12G01320.1), LOC_Os12g01330.1 (LOC_OS12G01330.1), LOC_Os12g04810.1 (LOC_OS12G04810.1), LOC_Os12g04830.1 (LOC_OS12G04830.1), LOC_Os12g04910.1 (LOC_OS12G04910.1), LOC_Os12g05490.1 (LOC_OS12G05490.1), LOC_Os12g06680.1 (LOC_OS12G06680.1), LOC_Os12g07750.1 (LOC_OS12G07750.1), LOC_Os12g08510.1 (LOC_OS12G08510.1), LOC_Os12g08620.1 (LOC_OS12G08620.1), LOC_Os01g14450.1 (LOC_OS01G14450.1), LOC_Os12g09480.1 (LOC_OS12G09480.1), LOC_Os12g09860.1 (LOC_OS12G09860.1), LOC_Os12g10060.1 (LOC_OS12G10060.1), LOC_Os12g10430.1 (LOC_OS12G10430.1), LOC_Os12g11110.1 (LOC_OS12G11110.1), LOC_Os12g11150.1 (LOC_OS12G11150.1), LOC_Os12g11290.1 (LOC_OS12G11290.1), LOC_Os12g11300.1 (LOC_OS12G11300.1), LOC_Os12g11810.1 (LOC_OS12G11810.1), LOC_Os12g12410.1 (LOC_OS12G12410.1), LOC_Os12g14260.1 (LOC_OS12G14260.1), LOC_Os12g14290.1 (LOC_OS12G14290.1), LOC_Os12g14374.1 (LOC_OS12G14374.1), LOC_Os12g14420.1 (LOC_OS12G14420.1), LOC_Os12g14460.1 (LOC_OS12G14460.1), LOC_Os12g14800.1 (LOC_OS12G14800.1), LOC_Os12g15030.1 (LOC_OS12G15030.1), LOC_Os12g15080.1 (LOC_OS12G15080.1), LOC_Os12g15100.1 (LOC_OS12G15100.1), LOC_Os12g15650.1 (LOC_OS12G15650.1), LOC_Os12g15750.1 (LOC_OS12G15750.1), LOC_Os12g15820.1 (LOC_OS12G15820.1), LOC_Os12g16050.1 (LOC_OS12G16050.1), LOC_Os12g16150.1 (LOC_OS12G16150.1), LOC_Os12g16800.1 (LOC_OS12G16800.1), LOC_Os12g16840.1 (LOC_OS12G16840.1), LOC_Os12g16900.1 (LOC_OS12G16900.1), LOC_Os12g16920.1 (LOC_OS12G16920.1), LOC_Os12g17290.1 (LOC_OS12G17290.1), LOC_Os12g17510.1 (LOC_OS12G17510.1), LOC_Os12g17740.1 (LOC_OS12G17740.1), LOC_Os12g17980.1 (LOC_OS12G17980.1), LOC_Os12g18060.1 (LOC_OS12G18060.1), LOC_Os12g18320.1 (LOC_OS12G18320.1), LOC_Os12g18350.1 (LOC_OS12G18350.1), LOC_Os12g18460.1 (LOC_OS12G18460.1), LOC_Os12g19150.1 (LOC_OS12G19150.1), LOC_Os12g19640.1 (LOC_OS12G19640.1), LOC_Os12g19650.1 (LOC_OS12G19650.1), LOC_Os12g19700.1 (LOC_OS12G19700.1), LOC_Os12g19720.1 (LOC_OS12G19720.1), LOC_Os12g19750.1 (LOC_OS12G19750.1), LOC_Os12g19770.1 (LOC_OS12G19770.1), LOC_Os12g19900.1 (LOC_OS12G19900.1), LOC_Os12g19920.1 (LOC_OS12G19920.1), LOC_Os12g19980.1 (LOC_OS12G19980.1), LOC_Os12g20060.1 (LOC_OS12G20060.1), LOC_Os12g20110.1 (LOC_OS12G20110.1), LOC_Os12g20190.1 (LOC_OS12G20190.1), LOC_Os12g20210.1 (LOC_OS12G20210.1), LOC_Os12g20250.1 (LOC_OS12G20250.1), LOC_Os12g20270.1 (LOC_OS12G20270.1), LOC_Os12g20450.1 (LOC_OS12G20450.1), LOC_Os12g21600.1 (LOC_OS12G21600.1), LOC_Os12g21640.1 (LOC_OS12G21640.1), LOC_Os12g21780.1 (LOC_OS12G21780.1), LOC_Os12g22250.1 (LOC_OS12G22250.1), LOC_Os12g22320.1 (LOC_OS12G22320.1), LOC_Os12g22380.1 (LOC_OS12G22380.1), LOC_Os12g22580.1 (LOC_OS12G22580.1), LOC_Os12g22590.1 (LOC_OS12G22590.1), LOC_Os12g22610.1 (LOC_OS12G22610.1), LOC_Os12g22990.1 (LOC_OS12G22990.1), LOC_Os12g23000.1 (LOC_OS12G23000.1), LOC_Os12g23060.1 (LOC_OS12G23060.1), LOC_Os12g23120.1 (LOC_OS12G23120.1), LOC_Os12g23130.1 (LOC_OS12G23130.1), LOC_Os12g23230.1 (LOC_OS12G23230.1), LOC_Os12g23440.1 (LOC_OS12G23440.1), LOC_Os12g23580.1 (LOC_OS12G23580.1), LOC_Os12g23660.1 (LOC_OS12G23660.1), LOC_Os12g23920.1 (LOC_OS12G23920.1), LOC_Os12g24110.1 (LOC_OS12G24110.1), LOC_Os12g24364.1 (LOC_OS12G24364.1), LOC_Os12g24830.1 (LOC_OS12G24830.1), LOC_Os12g24950.1 (LOC_OS12G24950.1), LOC_Os12g25250.1 (LOC_OS12G25250.1), LOC_Os12g25580.1 (LOC_OS12G25580.1), LOC_Os12g25910.1 (LOC_OS12G25910.1), LOC_Os12g26610.1 (LOC_OS12G26610.1), LOC_Os12g26750.1 (LOC_OS12G26750.1), LOC_Os12g26760.1 (LOC_OS12G26760.1), LOC_Os12g26780.1 (LOC_OS12G26780.1), LOC_Os12g26790.1 (LOC_OS12G26790.1), LOC_Os12g26860.1 (LOC_OS12G26860.1), LOC_Os12g27140.1 (LOC_OS12G27140.1), LOC_Os12g27150.1 (LOC_OS12G27150.1), LOC_Os12g27160.1 (LOC_OS12G27160.1), LOC_Os12g27490.1 (LOC_OS12G27490.1), LOC_Os12g27710.1 (LOC_OS12G27710.1), LOC_Os12g27870.1 (LOC_OS12G27870.1), LOC_Os12g27880.1 (LOC_OS12G27880.1), LOC_Os12g28150.1 (LOC_OS12G28150.1), LOC_Os12g28190.1 (LOC_OS12G28190.1), LOC_Os12g28220.1 (LOC_OS12G28220.1), LOC_Os12g28290.1 (LOC_OS12G28290.1), LOC_Os12g28470.1 (LOC_OS12G28470.1), LOC_Os12g28490.1 (LOC_OS12G28490.1), LOC_Os12g28690.1 (LOC_OS12G28690.1), LOC_Os12g28920.1 (LOC_OS12G28920.1), LOC_Os12g28970.1 (LOC_OS12G28970.1), LOC_Os12g28990.1 (LOC_OS12G28990.1), LOC_Os12g29000.1 (LOC_OS12G29000.1), LOC_Os12g29020.1 (LOC_OS12G29020.1), LOC_Os12g29070.1 (LOC_OS12G29070.1), LOC_Os12g29100.1 (LOC_OS12G29100.1), LOC_Os12g29130.1 (LOC_OS12G29130.1), LOC_Os12g29150.1 (LOC_OS12G29150.1), LOC_Os12g29190.1 (LOC_OS12G29190.1), LOC_Os12g29380.1 (LOC_OS12G29380.1), LOC_Os12g30200.1 (LOC_OS12G30200.1), LOC_Os12g30214.1 (LOC_OS12G30214.1), LOC_Os12g30340.1 (LOC_OS12G30340.1), LOC_Os12g30400.1 (LOC_OS12G30400.1), LOC_Os12g30700.1 (LOC_OS12G30700.1), LOC_Os12g31070.1 (LOC_OS12G31070.1), LOC_Os12g31190.1 (LOC_OS12G31190.1), LOC_Os12g31250.1 (LOC_OS12G31250.1), LOC_Os12g31570.1 (LOC_OS12G31570.1), LOC_Os12g32800.1 (LOC_OS12G32800.1), LOC_Os12g33330.1 (LOC_OS12G33330.1), LOC_Os12g33360.1 (LOC_OS12G33360.1), LOC_Os12g33450.1 (LOC_OS12G33450.1), LOC_Os12g33530.1 (LOC_OS12G33530.1), LOC_Os12g33690.1 (LOC_OS12G33690.1), LOC_Os12g33700.1 (LOC_OS12G33700.1), LOC_Os12g33900.1 (LOC_OS12G33900.1), LOC_Os12g34090.1 (LOC_OS12G34090.1), LOC_Os12g34650.1 (LOC_OS12G34650.1), LOC_Os12g34740.1 (LOC_OS12G34740.1), LOC_Os12g35110.1 (LOC_OS12G35110.1), LOC_Os12g35130.1 (LOC_OS12G35130.1), LOC_Os12g35930.1 (LOC_OS12G35930.1), LOC_Os12g37300.1 (LOC_OS12G37300.1), LOC_Os12g37340.1 (LOC_OS12G37340.1), LOC_Os01g17120.1 (LOC_OS01G17120.1), LOC_Os12g38030.1 (LOC_OS12G38030.1), LOC_Os12g38710.1 (LOC_OS12G38710.1), LOC_Os12g39610.1 (LOC_OS12G39610.1), LOC_Os12g40030.1 (LOC_OS12G40030.1), LOC_Os12g40040.1 (LOC_OS12G40040.1), LOC_Os12g43050.1 (LOC_OS12G43050.1), LOC_Os12g43179.1 (LOC_OS12G43179.1), LOC_Os11g02780.1 (LOC_OS11G02780.1), LOC_Os11g03010.1 (LOC_OS11G03010.1), LOC_Os11g03250.1 (LOC_OS11G03250.1), LOC_Os11g06259.1 (LOC_OS11G06259.1), LOC_Os11g06268.1 (LOC_OS11G06268.1), LOC_Os11g06920.1 (LOC_OS11G06920.1), LOC_Os11g07730.1 (LOC_OS11G07730.1), LOC_Os11g07790.1 (LOC_OS11G07790.1), LOC_Os11g08150.1 (LOC_OS11G08150.1), LOC_Os11g10820.1 (LOC_OS11G10820.1), LOC_Os11g10900.1 (LOC_OS11G10900.1), LOC_Os11g10970.1 (LOC_OS11G10970.1), LOC_Os11g12060.1 (LOC_OS11G12060.1), LOC_Os11g12090.1 (LOC_OS11G12090.1), LOC_Os11g12100.1 (LOC_OS11G12100.1), LOC_Os11g12110.1 (LOC_OS11G12110.1), LOC_Os11g12130.1 (LOC_OS11G12130.1), LOC_Os11g12200.1 (LOC_OS11G12200.1), LOC_Os11g12210.1 (LOC_OS11G12210.1), LOC_Os11g12870.1 (LOC_OS11G12870.1), LOC_Os11g12874.1 (LOC_OS11G12874.1), LOC_Os11g14580.1 (LOC_OS11G14580.1), LOC_Os11g14610.1 (LOC_OS11G14610.1), LOC_Os11g14650.1 (LOC_OS11G14650.1), LOC_Os11g15080.1 (LOC_OS11G15080.1), LOC_Os11g15090.1 (LOC_OS11G15090.1), LOC_Os11g15260.1 (LOC_OS11G15260.1), LOC_Os11g15560.1 (LOC_OS11G15560.1), LOC_Os11g15690.1 (LOC_OS11G15690.1), LOC_Os11g16870.1 (LOC_OS11G16870.1), LOC_Os11g17230.1 (LOC_OS11G17230.1), LOC_Os01g19000.1 (LOC_OS01G19000.1), LOC_Os11g17260.1 (LOC_OS11G17260.1), LOC_Os11g18240.1 (LOC_OS11G18240.1), LOC_Os11g18600.1 (LOC_OS11G18600.1), LOC_Os11g18810.1 (LOC_OS11G18810.1), LOC_Os11g19420.1 (LOC_OS11G19420.1), LOC_Os11g19430.1 (LOC_OS11G19430.1), LOC_Os11g19570.1 (LOC_OS11G19570.1), LOC_Os11g19620.1 (LOC_OS11G19620.1), LOC_Os11g19640.1 (LOC_OS11G19640.1), LOC_Os11g19910.1 (LOC_OS11G19910.1), LOC_Os11g19990.1 (LOC_OS11G19990.1), LOC_Os11g20030.1 (LOC_OS11G20030.1), LOC_Os11g20120.1 (LOC_OS11G20120.1), LOC_Os11g20150.1 (LOC_OS11G20150.1), LOC_Os11g20220.1 (LOC_OS11G20220.1), LOC_Os11g20450.1 (LOC_OS11G20450.1), LOC_Os11g20610.1 (LOC_OS11G20610.1), LOC_Os11g21790.1 (LOC_OS11G21790.1), LOC_Os11g21850.1 (LOC_OS11G21850.1), LOC_Os11g21950.1 (LOC_OS11G21950.1), LOC_Os11g21980.1 (LOC_OS11G21980.1), LOC_Os11g22220.1 (LOC_OS11G22220.1), LOC_Os11g22336.1 (LOC_OS11G22336.1), LOC_Os11g22430.1 (LOC_OS11G22430.1), LOC_Os11g22530.1 (LOC_OS11G22530.1), LOC_Os11g22540.1 (LOC_OS11G22540.1), LOC_Os11g22550.1 (LOC_OS11G22550.1), LOC_Os11g22570.1 (LOC_OS11G22570.1), LOC_Os11g22840.1 (LOC_OS11G22840.1), LOC_Os11g22910.1 (LOC_OS11G22910.1), LOC_Os11g22940.1 (LOC_OS11G22940.1), LOC_Os11g23100.1 (LOC_OS11G23100.1), LOC_Os11g23870.1 (LOC_OS11G23870.1), LOC_Os11g23960.1 (LOC_OS11G23960.1), LOC_Os11g24000.1 (LOC_OS11G24000.1), LOC_Os11g24012.1 (LOC_OS11G24012.1), LOC_Os11g24150.1 (LOC_OS11G24150.1), LOC_Os11g24270.1 (LOC_OS11G24270.1), LOC_Os11g24930.1 (LOC_OS11G24930.1), LOC_Os11g25590.1 (LOC_OS11G25590.1), LOC_Os11g25670.1 (LOC_OS11G25670.1), LOC_Os11g26050.1 (LOC_OS11G26050.1), LOC_Os11g26180.1 (LOC_OS11G26180.1), LOC_Os11g26360.1 (LOC_OS11G26360.1), LOC_Os11g26460.1 (LOC_OS11G26460.1), LOC_Os11g26500.1 (LOC_OS11G26500.1), LOC_Os11g26520.1 (LOC_OS11G26520.1), LOC_Os11g26650.1 (LOC_OS11G26650.1), LOC_Os11g26670.1 (LOC_OS11G26670.1), LOC_Os11g27050.1 (LOC_OS11G27050.1), LOC_Os11g27410.1 (LOC_OS11G27410.1), LOC_Os11g27700.1 (LOC_OS11G27700.1), LOC_Os11g27830.1 (LOC_OS11G27830.1), LOC_Os11g27850.1 (LOC_OS11G27850.1), LOC_Os11g27910.1 (LOC_OS11G27910.1), LOC_Os11g28570.1 (LOC_OS11G28570.1), LOC_Os11g28700.1 (LOC_OS11G28700.1), LOC_Os11g28730.1 (LOC_OS11G28730.1), LOC_Os11g28810.1 (LOC_OS11G28810.1), LOC_Os11g30860.1 (LOC_OS11G30860.1), LOC_Os11g31230.1 (LOC_OS11G31230.1), LOC_Os11g31240.1 (LOC_OS11G31240.1), LOC_Os11g34290.1 (LOC_OS11G34290.1), LOC_Os11g34490.1 (LOC_OS11G34490.1), LOC_Os11g35560.1 (LOC_OS11G35560.1), LOC_Os11g35680.1 (LOC_OS11G35680.1), LOC_Os11g35920.1 (LOC_OS11G35920.1), LOC_Os11g36220.1 (LOC_OS11G36220.1), LOC_Os11g36360.1 (LOC_OS11G36360.1), LOC_Os11g37440.1 (LOC_OS11G37440.1), LOC_Os11g38090.1 (LOC_OS11G38090.1), LOC_Os11g38820.1 (LOC_OS11G38820.1), LOC_Os01g21536.1 (LOC_OS01G21536.1), LOC_Os11g39710.1 (LOC_OS11G39710.1), LOC_Os11g39790.1 (LOC_OS11G39790.1), LOC_Os11g39950.1 (LOC_OS11G39950.1), LOC_Os11g40470.1 (LOC_OS11G40470.1), LOC_Os11g40730.1 (LOC_OS11G40730.1), LOC_Os11g41000.1 (LOC_OS11G41000.1), LOC_Os11g41480.1 (LOC_OS11G41480.1), LOC_Os01g22180.1 (LOC_OS01G22180.1), LOC_Os11g41760.1 (LOC_OS11G41760.1), LOC_Os11g42250.1 (LOC_OS11G42250.1), LOC_Os11g42320.1 (LOC_OS11G42320.1), LOC_Os11g42620.1 (LOC_OS11G42620.1), LOC_Os11g42630.1 (LOC_OS11G42630.1), LOC_Os11g42650.1 (LOC_OS11G42650.1), LOC_Os11g43290.1 (LOC_OS11G43290.1), LOC_Os11g43370.1 (LOC_OS11G43370.1), LOC_Os11g43460.1 (LOC_OS11G43460.1), LOC_Os11g44060.1 (LOC_OS11G44060.1), LOC_Os11g44150.1 (LOC_OS11G44150.1), LOC_Os11g44640.1 (LOC_OS11G44640.1), LOC_Os11g44710.1 (LOC_OS11G44710.1), LOC_Os11g44720.1 (LOC_OS11G44720.1), LOC_Os11g44730.1 (LOC_OS11G44730.1), LOC_Os11g45240.1 (LOC_OS11G45240.1), LOC_Os11g46040.1 (LOC_OS11G46040.1), LOC_Os11g46270.1 (LOC_OS11G46270.1), LOC_Os10g01360.1 (LOC_OS10G01360.1), LOC_Os10g01950.1 (LOC_OS10G01950.1), LOC_Os10g02544.1 (LOC_OS10G02544.1), LOC_Os10g03250.1 (LOC_OS10G03250.1), LOC_Os10g04230.1 (LOC_OS10G04230.1), LOC_Os10g06170.1 (LOC_OS10G06170.1), LOC_Os10g06230.1 (LOC_OS10G06230.1), LOC_Os10g06290.1 (LOC_OS10G06290.1), LOC_Os10g06310.1 (LOC_OS10G06310.1), LOC_Os10g06330.1 (LOC_OS10G06330.1), LOC_Os10g06380.1 (LOC_OS10G06380.1), LOC_Os10g06430.1 (LOC_OS10G06430.1), LOC_Os10g06450.1 (LOC_OS10G06450.1), LOC_Os10g06520.1 (LOC_OS10G06520.1), LOC_Os10g06550.1 (LOC_OS10G06550.1), LOC_Os10g06830.1 (LOC_OS10G06830.1), LOC_Os10g08120.1 (LOC_OS10G08120.1), LOC_Os10g08180.1 (LOC_OS10G08180.1), LOC_Os10g08390.1 (LOC_OS10G08390.1), LOC_Os10g08702.1 (LOC_OS10G08702.1), LOC_Os10g08820.1 (LOC_OS10G08820.1), LOC_Os10g09060.1 (LOC_OS10G09060.1), LOC_Os10g09220.1 (LOC_OS10G09220.1), LOC_Os10g09400.1 (LOC_OS10G09400.1), LOC_Os10g09440.1 (LOC_OS10G09440.1), LOC_Os10g09460.1 (LOC_OS10G09460.1), LOC_Os10g09510.1 (LOC_OS10G09510.1), LOC_Os10g09970.1 (LOC_OS10G09970.1), LOC_Os10g10100.1 (LOC_OS10G10100.1), LOC_Os10g10460.1 (LOC_OS10G10460.1), LOC_Os10g10600.1 (LOC_OS10G10600.1), LOC_Os10g10810.1 (LOC_OS10G10810.1), LOC_Os10g10830.1 (LOC_OS10G10830.1), LOC_Os10g10920.1 (LOC_OS10G10920.1), LOC_Os10g11190.1 (LOC_OS10G11190.1), LOC_Os10g11400.1 (LOC_OS10G11400.1), LOC_Os10g11430.1 (LOC_OS10G11430.1), LOC_Os10g11672.1 (LOC_OS10G11672.1), LOC_Os10g11690.1 (LOC_OS10G11690.1), LOC_Os10g11702.1 (LOC_OS10G11702.1), LOC_Os10g11920.1 (LOC_OS10G11920.1), LOC_Os10g12160.1 (LOC_OS10G12160.1), LOC_Os10g12270.1 (LOC_OS10G12270.1), LOC_Os10g12530.1 (LOC_OS10G12530.1), LOC_Os10g12630.1 (LOC_OS10G12630.1), LOC_Os10g12670.1 (LOC_OS10G12670.1), LOC_Os10g12690.1 (LOC_OS10G12690.1), LOC_Os10g12710.1 (LOC_OS10G12710.1), LOC_Os10g12770.1 (LOC_OS10G12770.1), LOC_Os10g12808.1 (LOC_OS10G12808.1), LOC_Os10g13300.1 (LOC_OS10G13300.1), LOC_Os10g13350.1 (LOC_OS10G13350.1), LOC_Os10g13400.1 (LOC_OS10G13400.1), LOC_Os10g13480.1 (LOC_OS10G13480.1), LOC_Os10g13530.1 (LOC_OS10G13530.1), LOC_Os10g13980.1 (LOC_OS10G13980.1), LOC_Os10g14960.1 (LOC_OS10G14960.1), LOC_Os10g15040.1 (LOC_OS10G15040.1), LOC_Os10g15130.1 (LOC_OS10G15130.1), LOC_Os10g15250.1 (LOC_OS10G15250.1), LOC_Os01g22840.1 (LOC_OS01G22840.1), LOC_Os10g16480.1 (LOC_OS10G16480.1), LOC_Os10g16540.1 (LOC_OS10G16540.1), LOC_Os10g16600.1 (LOC_OS10G16600.1), LOC_Os10g16720.1 (LOC_OS10G16720.1), LOC_Os10g16750.1 (LOC_OS10G16750.1), LOC_Os01g23020.1 (LOC_OS01G23020.1), LOC_Os10g16900.1 (LOC_OS10G16900.1), LOC_Os10g16910.1 (LOC_OS10G16910.1), LOC_Os10g16950.1 (LOC_OS10G16950.1), LOC_Os10g17050.1 (LOC_OS10G17050.1), LOC_Os10g17170.1 (LOC_OS10G17170.1), LOC_Os01g23040.1 (LOC_OS01G23040.1), LOC_Os10g17250.1 (LOC_OS10G17250.1), LOC_Os10g17310.1 (LOC_OS10G17310.1), LOC_Os10g17340.1 (LOC_OS10G17340.1), LOC_Os10g17350.1 (LOC_OS10G17350.1), LOC_Os10g17360.1 (LOC_OS10G17360.1), LOC_Os10g17560.1 (LOC_OS10G17560.1), LOC_Os01g23120.1 (LOC_OS01G23120.1), LOC_Os10g17820.1 (LOC_OS10G17820.1), LOC_Os10g17850.1 (LOC_OS10G17850.1), LOC_Os10g17900.1 (LOC_OS10G17900.1), LOC_Os10g18200.1 (LOC_OS10G18200.1), LOC_Os10g18294.1 (LOC_OS10G18294.1), LOC_Os10g18560.1 (LOC_OS10G18560.1), LOC_Os10g18580.1 (LOC_OS10G18580.1), LOC_Os10g18650.1 (LOC_OS10G18650.1), LOC_Os10g18670.1 (LOC_OS10G18670.1), LOC_Os01g23200.1 (LOC_OS01G23200.1), LOC_Os10g19130.1 (LOC_OS10G19130.1), LOC_Os10g20020.1 (LOC_OS10G20020.1), LOC_Os10g20030.1 (LOC_OS10G20030.1), LOC_Os01g23270.1 (LOC_OS01G23270.1), LOC_Os10g20190.1 (LOC_OS10G20190.1), LOC_Os10g20570.1 (LOC_OS10G20570.1), LOC_Os10g20960.1 (LOC_OS10G20960.1), LOC_Os10g22250.1 (LOC_OS10G22250.1), LOC_Os10g23880.1 (LOC_OS10G23880.1), LOC_Os10g24190.1 (LOC_OS10G24190.1), LOC_Os10g24310.1 (LOC_OS10G24310.1), LOC_Os10g24450.1 (LOC_OS10G24450.1), LOC_Os10g24460.1 (LOC_OS10G24460.1), LOC_Os10g24510.1 (LOC_OS10G24510.1), LOC_Os10g24540.1 (LOC_OS10G24540.1)
